Citric Acid Cycle in Bacillus gottheilii FJAT 2394
Subsystem of EMBL GEMs Bacillus gottheilii FJAT 2394, a genome-scale metabolic model of Bacillus gottheilii FJAT 2394. It holds 10 reactions and 16 genes.
The model file names no subsystems; reactions are grouped by the subsystem or pathway that their identifiers have in BiGG, VMH, KEGG or MetaCyc, so a group may be only a fragment of its pathway.

- Fumarate + H2O ⇌ L-Malate in the cytosol. Fumarase (EC 4.2.1.2), encoded by WP_066447939.1 or WP_066449509.1.
- L-Malate + NAD+ ⇌ H+ + NADH + Oxaloacetate in the cytosol. Malate dehydrogenase (EC 1.1.1.37), encoded by WP_066443043.1.
- Acetyl-CoA + H2O + Oxaloacetate → Citrate + CoA + H+ in the cytosol. Citrate synthase (EC 2.3.3.3), encoded by WP_066443041.1.
- Citrate ⇌ Isocitrate in the cytosol. Aconitase (EC 4.2.1.3), encoded by WP_066445597.1.
- Isocitrate + NADP+ ⇌ 2-Oxoglutarate + CO2 + NADPH in the cytosol. Isocitrate dehydrogenase (NADP) (EC 1.1.1.42), encoded by WP_066443042.1.
- 2-Oxoglutarate + CoA + NAD+ → CO2 + NADH + Succinyl-CoA in the cytosol. 2-Oxogluterate dehydrogenase (EC 2.3.1.61), encoded by WP_066445109.1 and WP_066445111.1 and WP_066447064.1.
- ATP + CoA + Succinate ⇌ ADP + Phosphate + Succinyl-CoA in the cytosol. Succinyl-CoA synthetase (ADP-forming) (EC 6.2.1.5), encoded by WP_066446631.1 and WP_066446634.1.
- 2-Oxoglutarate + H+ → CO2 + Succinic semialdehyde in the cytosol. 2 oxoglutarate decarboxylase (EC 4.1.1.71), encoded by WP_066442883.1.
- L-Malate + Ubiquinone-8 → Oxaloacetate + Ubiquinol-8 in the cytosol. Malate dehydrogenase (ubiquinone 8 as acceptor), encoded by WP_066451261.1.
- FADH2 + Fumarate → FAD + Succinate in the cytosol. Succinate dehydrogenase (EC 1.3.5.1), encoded by WP_066443097.1 and WP_066443098.1 and WP_066443099.1.

Genes: WP_066445597.1, WP_066445109.1, WP_066445111.1, WP_066447064.1, WP_066443041.1, WP_066447939.1, WP_066449509.1, WP_066443042.1, WP_066443043.1, WP_066451261.1, WP_066442883.1, WP_066443097.1, WP_066443098.1, WP_066443099.1, WP_066446631.1, WP_066446634.1